UMP biosynthesis via salvage pathway in Paenibacillus prosopidis

Class: Pyrimidine metabolism. Proteins placed by automatic annotation (unreviewed entries).

Sub-pathway: UMP from uracil
Step 1 of 1: uracil phosphoribosyltransferase (EC 2.4.2.9). Genes: upp (DFP97_111115, A0A368VZ50)
  UMP + diphosphate = 5-phospho-alpha-D-ribose 1-diphosphate + uracil [RHEA:13017]

Sub-pathway: UMP from uridine
Step 1 of 1: uridine/cytidine kinase (EC 2.7.1.48). Genes: udk (DFP97_11776, A0A368VNB3)
  uridine + ATP = UMP + ADP + H(+) [RHEA:16825]
  cytidine + ATP = CMP + ADP + H(+) [RHEA:24674]
